# Peptidoglycan biosynthesis - Leptospira mgodei
KEGG pathway lmgo00550
Organism: Leptospira mgodei (Prokaryotes > Bacteria > Spirochaetota > Leptospira)
Derived from the reference map by orthology, which does not show that the pathway is active here.
Only part of this genome's gene assignments is listed here.
Class: Metabolism > Glycan biosynthesis and metabolism

Reactions:
- UDP-N-acetyl-alpha-D-glucosamine => UDP-N-acetyl-3-(1-carboxyvinyl)-D-glucosamine. Phosphoenolpyruvate + UDP-N-acetyl-alpha-D-glucosamine <=> UDP-N-acetyl-3-(1-carboxyvinyl)-D-glucosamine + Orthophosphate (R00660, EC 2.5.1.7). Catalysed by UDP-N-acetylglucosamine 1-carboxyvinyltransferase: murA (AB3N62_04610).
- UDP-N-acetylmuramate => UDP-N-acetylmuramoyl-L-alanine. ATP + UDP-N-acetylmuramate + L-Alanine <=> ADP + Orthophosphate + UDP-N-acetylmuramoyl-L-alanine (R03193, EC 6.3.2.8). Catalysed by UDP-N-acetylmuramate--alanine ligase: murC (AB3N62_08585).
- UDP-N-acetylmuramoyl-L-alanine => UDP-N-acetylmuramoyl-L-alanyl-D-glutamate. ATP + UDP-N-acetylmuramoyl-L-alanine + D-Glutamate <=> ADP + Orthophosphate + UDP-N-acetylmuramoyl-L-alanyl-D-glutamate (R02783, EC 6.3.2.9). Catalysed by UDP-N-acetylmuramoylalanine--D-glutamate ligase: murD (AB3N62_05810).
- UDP-N-acetylmuramoyl-L-alanyl-gamma-D-glutamyl-L-lysine + D-Alanyl-D-alanine => UDPMurNAc(oyl-L-Ala-D-gamma-Glu-L-Lys-D-Ala-D-Ala). ATP + UDP-N-acetylmuramoyl-L-alanyl-gamma-D-glutamyl-L-lysine + D-Alanyl-D-alanine <=> ADP + Orthophosphate + UDPMurNAc(oyl-L-Ala-D-gamma-Glu-L-Lys-D-Ala-D-Ala) (R04573, EC 6.3.2.10). Catalysed by UDP-N-acetylmuramoyl-tripeptide--D-alanyl-D-alanine ligase: murF (AB3N62_08570).
- UDPMurNAc(oyl-L-Ala-D-gamma-Glu-L-Lys-D-Ala-D-Ala) + di-trans,poly-cis-Undecaprenyl phosphate => MurAc(oyl-L-Ala-D-gamma-Glu-L-Lys-D-Ala-D-Ala)-diphospho-undecaprenol. UDPMurNAc(oyl-L-Ala-D-gamma-Glu-L-Lys-D-Ala-D-Ala) + di-trans,poly-cis-Undecaprenyl phosphate <=> UMP + MurAc(oyl-L-Ala-D-gamma-Glu-L-Lys-D-Ala-D-Ala)-diphospho-undecaprenol (R05629, EC 2.7.8.13). Catalysed by phospho-N-acetylmuramoyl-pentapeptide-transferase: mraY (AB3N62_08600).
- MurAc(oyl-L-Ala-D-gamma-Glu-L-Lys-D-Ala-D-Ala)-diphospho-undecaprenol => Undecaprenyl-diphospho-N-acetylmuramoyl-(N-acetylglucosamine)-L-alanyl-gamma-D-glutamyl-L-lysyl-D-alanyl-D-alanine. MurAc(oyl-L-Ala-D-gamma-Glu-L-Lys-D-Ala-D-Ala)-diphospho-undecaprenol + UDP-N-acetyl-alpha-D-glucosamine <=> Undecaprenyl-diphospho-N-acetylmuramoyl-(N-acetylglucosamine)-L-alanyl-gamma-D-glutamyl-L-lysyl-D-alanyl-D-alanine + UDP (R05662, EC 2.4.1.227). Catalysed by UDP-N-acetylglucosamine--N-acetylmuramyl-(pentapeptide) pyrophosphoryl-undecaprenol N-acetylglucosamine transferase: AB3N62_08590.
- UDP-N-acetylmuramoyl-L-alanyl-gamma-D-glutamyl-meso-2,6-diaminopimelate + D-Alanyl-D-alanine => UDP-N-acetylmuramoyl-L-alanyl-D-glutamyl-6-carboxy-L-lysyl-D-alanyl-D-alanine. ATP + UDP-N-acetylmuramoyl-L-alanyl-gamma-D-glutamyl-meso-2,6-diaminopimelate + D-Alanyl-D-alanine <=> ADP + Orthophosphate + UDP-N-acetylmuramoyl-L-alanyl-D-glutamyl-6-carboxy-L-lysyl-D-alanyl-D-alanine (R04617, EC 6.3.2.10). Catalysed by UDP-N-acetylmuramoyl-tripeptide--D-alanyl-D-alanine ligase: murF.
- UDP-N-acetylmuramoyl-L-alanyl-D-glutamyl-6-carboxy-L-lysyl-D-alanyl-D-alanine + di-trans,poly-cis-Undecaprenyl phosphate => Undecaprenyl-diphospho-N-acetylmuramoyl-L-alanyl-D-glutamyl-meso-2,6-diaminopimeloyl-D-alanyl-D-alanine. UDP-N-acetylmuramoyl-L-alanyl-D-glutamyl-6-carboxy-L-lysyl-D-alanyl-D-alanine + di-trans,poly-cis-Undecaprenyl phosphate <=> UMP + Undecaprenyl-diphospho-N-acetylmuramoyl-L-alanyl-D-glutamyl-meso-2,6-diaminopimeloyl-D-alanyl-D-alanine (R05630, EC 2.7.8.13). Catalysed by phospho-N-acetylmuramoyl-pentapeptide-transferase: mraY.
- Undecaprenyl-diphospho-N-acetylmuramoyl-L-alanyl-D-glutamyl-meso-2,6-diaminopimeloyl-D-alanyl-D-alanine => Undecaprenyl-diphospho-N-acetylmuramoyl-(N-acetylglucosamine)-L-alanyl-D-glutamyl-meso-2,6-diaminopimeloyl-D-alanyl-D-alanine. Undecaprenyl-diphospho-N-acetylmuramoyl-L-alanyl-D-glutamyl-meso-2,6-diaminopimeloyl-D-alanyl-D-alanine + UDP-N-acetyl-alpha-D-glucosamine <=> Undecaprenyl-diphospho-N-acetylmuramoyl-(N-acetylglucosamine)-L-alanyl-D-glutamyl-meso-2,6-diaminopimeloyl-D-alanyl-D-alanine + UDP (R05032, EC 2.4.1.227). Catalysed by UDP-N-acetylglucosamine--N-acetylmuramyl-(pentapeptide) pyrophosphoryl-undecaprenol N-acetylglucosamine transferase: AB3N62_08590.
- D-Alanine <=> D-Alanyl-D-alanine. ATP + 2 D-Alanine <=> ADP + Orthophosphate + D-Alanyl-D-alanine (R01150, EC 6.3.2.4). Catalysed by D-alanine-D-alanine ligase: AB3N62_09110.
- di-trans,poly-cis-Undecaprenyl diphosphate => di-trans,poly-cis-Undecaprenyl phosphate. di-trans,poly-cis-Undecaprenyl diphosphate + H2O <=> di-trans,poly-cis-Undecaprenyl phosphate + Orthophosphate (R05627, EC 3.6.1.27). Catalysed by undecaprenyl-diphosphatase: AB3N62_08910.

Other genes on the map:
- mrdA (AB3N62_15480): penicillin-binding protein 2 [K05515; EC 3.4.16.4]
- rodA (AB3N62_15485): peptidoglycan glycosyltransferase [K05837; EC 2.4.99.28]
